A KEGG organism pathway
Organism: Cronobacter turicensis (Prokaryotes > Bacteria > Enterobacteria > Cronobacter)
Derived from the reference map by orthology, which does not show that the pathway is active here.

[Reaction sequence 1]
1) 3-Phospho-D-glycerate => 3-Phosphonooxypyruvate. 3-Phospho-D-glycerate + NAD+ <=> 3-Phosphonooxypyruvate + NADH + H+ (R01513, EC 1.1.1.95). Catalysed by D-3-phosphoglycerate dehydrogenase / 2-oxoglutarate reductase: serA (CTU_34620).
2) 3-Phosphonooxypyruvate => O-Phospho-L-serine. O-Phospho-L-serine + 2-Oxoglutarate <=> 3-Phosphonooxypyruvate + L-Glutamate (R04173, EC 2.6.1.52). Catalysed by phosphoserine aminotransferase: serC (CTU_15130).
3) O-Phospho-L-serine => L-Serine. O-Phospho-L-serine + H2O <=> L-Serine + Orthophosphate (R00582, EC 3.1.3.3). Catalysed by phosphoserine phosphatase: serB (CTU_06020).

[Reaction sequence 2 (genes listed for only part of it)]
1) Formaldehyde => Glycerone. Reaction R01440. No gene is listed for this step.
2) Glycerone => Glycerone phosphate. Reaction R01011. No gene is listed for this step.
3) Glycerone phosphate <=> D-Fructose 1,6-bisphosphate. D-Fructose 1,6-bisphosphate <=> Glycerone phosphate + D-Glyceraldehyde 3-phosphate (R01068, EC 4.1.2.13). Catalysed by fructose-bisphosphate aldolase, class II: fbaA (CTU_34680); fructose-bisphosphate aldolase, class I: fbaB (CTU_27780).
4) D-Fructose 1,6-bisphosphate => D-Fructose 6-phosphate. D-Fructose 1,6-bisphosphate + H2O <=> D-Fructose 6-phosphate + Orthophosphate (R00762, EC 3.1.3.11). Catalysed by fructose-1,6-bisphosphatase II: glpX (CTU_01260); fructose-1,6-bisphosphatase I: p (CTU_36260).

[Further reactions]
- Glycine => L-Serine. 5,10-Methylenetetrahydrofolate + Glycine + H2O <=> Tetrahydrofolate + L-Serine (R00945, EC 2.1.2.1). Catalysed by glycine hydroxymethyltransferase: glyA (CTU_31400).
- 2-Phospho-D-glycerate <=> Phosphoenolpyruvate. 2-Phospho-D-glycerate <=> Phosphoenolpyruvate + H2O (R00658, EC 4.2.1.11). Catalysed by enolase 1/2/3: eno (CTU_33400).
- Phosphoenolpyruvate => Oxaloacetate. Orthophosphate + Oxaloacetate <=> H2O + Phosphoenolpyruvate + CO2 (R00345, EC 4.1.1.31). Catalysed by phosphoenolpyruvate carboxylase: ppc (CTU_01900).
- Oxaloacetate => (S)-Malate. (S)-Malate + NAD+ <=> Oxaloacetate + NADH + H+ (R00342, EC 1.1.1.37). Catalysed by malate dehydrogenase: mdh (CTU_03560).
- Acetate <=> Acetyl phosphate. ATP + Acetate <=> ADP + Acetyl phosphate (R00315, EC 2.7.2.1). Catalysed by acetate kinase: ackA (CTU_29220).
- Acetyl phosphate <=> Acetyl-CoA. Acetyl-CoA + Orthophosphate <=> CoA + Acetyl phosphate (R00230, EC 2.3.1.8). Catalysed by phosphate acetyltransferase: pta (CTU_29230).
- Acetate <=> Acetyl-CoA. ATP + Acetate + CoA <=> AMP + Diphosphate + Acetyl-CoA (R00235, EC 6.2.1.1). Catalysed by acetyl-CoA synthetase: acs (CTU_37380).
- (2R)-3-Sulfolactate => 3-Sulfopyruvate. (2R)-3-Sulfolactate + NAD+ <=> 3-Sulfopyruvate + NADH + H+ (R07136, EC 1.1.1.37). Catalysed by malate dehydrogenase: mdh.
- D-Fructose 6-phosphate => D-Fructose 1,6-bisphosphate. ATP + D-Fructose 6-phosphate <=> ADP + D-Fructose 1,6-bisphosphate (R00756, EC 2.7.1.11). Catalysed by 6-phosphofructokinase 1: pfkA (CTU_41100); 6-phosphofructokinase 2: pfkB (CTU_18360).
- L-Serine => 5,10-Methylenetetrahydromethanopterin. L-Serine + 5,6,7,8-Tetrahydromethanopterin <=> 5,10-Methylenetetrahydromethanopterin + Glycine + H2O (R09099, EC 2.1.2.1). Catalysed by glycine hydroxymethyltransferase: glyA.
- 2-Phospho-D-glycerate <=> 3-Phospho-D-glycerate (R01518, EC 5.4.2.11, 5.4.2.12). Catalysed by 2,3-bisphosphoglycerate-dependent phosphoglycerate mutase: gpmA (CTU_13550); 2,3-bisphosphoglycerate-independent phosphoglycerate mutase: gpmI (CTU_41210); 2,3-bisphosphoglycerate-dependent phosphoglycerate mutase: gpmB (CTU_06210).
- Formate => CO2. Formate + NAD+ <=> H+ + CO2 + NADH (R00519, EC 1.17.1.9). Catalysed by formate dehydrogenase major subunit: fdoG (CTU_01420), CTU_01430, yrhE (CTU_09340); formate dehydrogenase iron-sulfur subunit: fdoH (CTU_01410); formate dehydrogenase subunit gamma: fdoI (CTU_01400).
- CO2 => Formate. CO2 + Hydrogen <=> Formate (R12754, EC 1.17.98.5). Catalysed by formate dehydrogenase (hydrogenase) / hydrogen-dependent carbon dioxide reductase: fdhF (CTU_19050), CTU_19090, fdhF (CTU_19100).
- Pyruvate => Phosphoenolpyruvate. ATP + Pyruvate + H2O <=> AMP + Phosphoenolpyruvate + Orthophosphate (R00199, EC 2.7.9.2). Catalysed by pyruvate, water dikinase: ppsA (CTU_18640).
- S-(Hydroxymethyl)glutathione => S-Formylglutathione. S-(Hydroxymethyl)glutathione + NAD+ <=> S-Formylglutathione + NADH + H+ (R06983, EC 1.1.1.284). Catalysed by S-(hydroxymethyl)glutathione dehydrogenase / alcohol dehydrogenase: frmA (CTU_22450).
- S-Formylglutathione => Formate. S-Formylglutathione + H2O <=> Formate + Glutathione (R00527, EC 3.1.2.12). Catalysed by S-formylglutathione hydrolase: yeiG (CTU_28250).

The pathway described above: Methane metabolism - Cronobacter turicensis
KEGG pathway ctu00680
Class: Metabolism > Energy metabolism

[Modules complete in this genome]
- Serine biosynthesis, glycerate-3P => serine (M00020)
